Coenzyme metabolism > molybdenum cofactor biosynthesis > precursor Z biosynthesis > cyclic pyranopterin monophosphate synthase (CNX2)
Amborella trichopoda, MapMan bin assignment (PLAZA 5.0)

Identifier: 7.1.1.1
Parent bin: Coenzyme metabolism > molybdenum cofactor biosynthesis > precursor Z biosynthesis

Genes assigned to this bin (1):
- ATR0605G327
